Organism: Oryza sativa Japonica Group
Source: MapMan bin assignment (MapMan store resource 541)

Component TAF5 (2):
- LOC4341679 (transcription initiation factor TFIID subunit 5)
- LOC4342682 (transcription initiation factor TFIID subunit 5)

Component TAF6 (1):
LOC4324027

Component TAF9 (2):
LOC_Os07g42150 LOC4333084

Component TAF10 (1):
- LOC4347127 (transcription initiation factor TFIID subunit 10)

Component TAF12 (2):
- LOC4325055 (transcription initiation factor TFIID subunit 12)
- LOC4327470 (transcription initiation factor TFIID subunit 12b)

MapMan bin: RNA biosynthesis > RNA polymerase II-dependent transcription > transcription co-activation > TAF module shared with SAGA/TFIId complexes
Identifier: 15.3.4.1
Parent bin: RNA biosynthesis > RNA polymerase II-dependent transcription > transcription co-activation
Child terms with annotated genes: RNA biosynthesis > RNA polymerase II-dependent transcription > transcription co-activation > TAF module shared with SAGA/TFIId complexes > component TAF5 (2); RNA biosynthesis > RNA polymerase II-dependent transcription > transcription co-activation > TAF module shared with SAGA/TFIId complexes > component TAF6 (1); RNA biosynthesis > RNA polymerase II-dependent transcription > transcription co-activation > TAF module shared with SAGA/TFIId complexes > component TAF9 (2); RNA biosynthesis > RNA polymerase II-dependent transcription > transcription co-activation > TAF module shared with SAGA/TFIId complexes > component TAF10 (1); RNA biosynthesis > RNA polymerase II-dependent transcription > transcription co-activation > TAF module shared with SAGA/TFIId complexes > component TAF12 (2)
